EMBL GEMs Deinococcus maricopensis DSM 21211: Transport, Inner Membrane
Organism: Deinococcus maricopensis DSM 21211
109 reactions and 55 genes.
The model file names no subsystems; reactions are grouped by the subsystem or pathway that their identifiers have in BiGG, VMH, KEGG or MetaCyc, so a group may be only a fragment of its pathway.

reaction | equation | compartment | EC | gene rule | PMID
1,2 diacylglycerol transport via flipping (periplasm to cytoplasm, n-C12:0) | 1,2-Diacyl-sn-glycerol (didodecanoyl, n-C12:0) [periplasm] → 1,2-Diacyl-sn-glycerol (didodecanoyl, n-C12:0) [cytosol] | several | - | - | -
1,2 diacylglycerol transport via flipping (periplasm to cytoplasm, n-C14:0) | 1,2-Diacyl-sn-glycerol (ditetradecanoyl, n-C14:0) [periplasm] → 1,2-Diacyl-sn-glycerol (ditetradecanoyl, n-C14:0) [cytosol] | several | - | - | -
1,2 diacylglycerol transport via flipping (periplasm to cytoplasm, n-C14:1) | 1,2-Diacyl-sn-glycerol (ditetradec-7-enoyl, n-C14:1) [periplasm] → 1,2-Diacyl-sn-glycerol (ditetradec-7-enoyl, n-C14:1) [cytosol] | several | - | - | -
1,2 diacylglycerol transport via flipping (periplasm to cytoplasm, n-C16:0) | 1,2-Diacyl-sn-glycerol (dihexadecanoyl, n-C16:0) [periplasm] → 1,2-Diacyl-sn-glycerol (dihexadecanoyl, n-C16:0) [cytosol] | several | - | - | -
1,2 diacylglycerol transport via flipping (periplasm to cytoplasm, n-C16:1) | 1,2-Diacyl-sn-glycerol (dihexadec-9-enoyl, n-C16:1) [periplasm] → 1,2-Diacyl-sn-glycerol (dihexadec-9-enoyl, n-C16:1) [cytosol] | several | - | - | -
1,2 diacylglycerol transport via flipping (periplasm to cytoplasm, n-C18:0) | 1,2-Diacyl-sn-glycerol (dioctadecanoyl, n-C18:0) [periplasm] → 1,2-Diacyl-sn-glycerol (dioctadecanoyl, n-C18:0) [cytosol] | several | - | - | -
1,2 diacylglycerol transport via flipping (periplasm to cytoplasm, n-C18:1) | 1,2-Diacyl-sn-glycerol (dioctadec-11-enoyl, n-C18:1) [periplasm] → 1,2-Diacyl-sn-glycerol (dioctadec-11-enoyl, n-C18:1) [cytosol] | several | - | - | -
2-Acyl-sn-glycero-3-phosphoethanolamine (n-C12:0) transporter via facilitated diffusion (periplasm) | 2-Acyl-sn-glycero-3-phosphoethanolamine (n-C12:0) [periplasm] → 2-Acyl-sn-glycero-3-phosphoethanolamine (n-C12:0) [cytosol] | several | - | - | -
2-Acyl-sn-glycero-3-phosphoethanolamine (n-C14:0) transporter via facilitated diffusion (periplasm) | 2-Acyl-sn-glycero-3-phosphoethanolamine (n-C14:0) [periplasm] → 2-Acyl-sn-glycero-3-phosphoethanolamine (n-C14:0) [cytosol] | several | - | - | -
2-Acyl-sn-glycero-3-phosphoethanolamine (n-C14:1) transporter via facilitated diffusion (periplasm) | 2-Acyl-sn-glycero-3-phosphoethanolamine (n-C14:1) [periplasm] → 2-Acyl-sn-glycero-3-phosphoethanolamine (n-C14:1) [cytosol] | several | - | - | -
2-Acyl-sn-glycero-3-phosphoethanolamine (n-C16:0) transporter via facilitated diffusion (periplasm) | 2-Acyl-sn-glycero-3-phosphoethanolamine (n-C16:0) [periplasm] → 2-Acyl-sn-glycero-3-phosphoethanolamine (n-C16:0) [cytosol] | several | - | - | -
2-Acyl-sn-glycero-3-phosphoethanolamine (n-C16:1) transporter via facilitated diffusion (periplasm) | 2-Acyl-sn-glycero-3-phosphoethanolamine (n-C16:1) [periplasm] → 2-Acyl-sn-glycero-3-phosphoethanolamine (n-C16:1) [cytosol] | several | - | - | -
2-Acyl-sn-glycero-3-phosphoethanolamine (n-C18:1) transporter via facilitated diffusion (periplasm) | 2-Acyl-sn-glycero-3-phosphoethanolamine (n-C18:1) [periplasm] → 2-Acyl-sn-glycero-3-phosphoethanolamine (n-C18:1) [cytosol] | several | - | - | -
2-Acyl-sn-glycero-3-phosphoglycerol (n-C12:0) transporter via facilitated diffusion (periplasm) | 2-Acyl-sn-glycero-3-phosphoglycerol (n-C12:0) [periplasm] → 2-Acyl-sn-glycero-3-phosphoglycerol (n-C12:0) [cytosol] | several | - | - | -
2-Acyl-sn-glycero-3-phosphoglycerol (n-C14:0) transporter via facilitated diffusion (periplasm) | 2-Acyl-sn-glycero-3-phosphoglycerol (n-C14:0) [periplasm] → 2-Acyl-sn-glycero-3-phosphoglycerol (n-C14:0) [cytosol] | several | - | - | -
2-Acyl-sn-glycero-3-phosphoglycerol (n-C16:0) transporter via facilitated diffusion (periplasm) | 2-Acyl-sn-glycero-3-phosphoglycerol (n-C16:0) [periplasm] → 2-Acyl-sn-glycero-3-phosphoglycerol (n-C16:0) [cytosol] | several | - | - | -
2-Acyl-sn-glycero-3-phosphoglycerol (n-C16:1) transporter via facilitated diffusion (periplasm) | 2-Acyl-sn-glycero-3-phosphoglycerol (n-C16:1) [periplasm] → 2-Acyl-sn-glycero-3-phosphoglycerol (n-C16:1) [cytosol] | several | - | - | -
2-Acyl-sn-glycero-3-phosphoglycerol (n-C18:0) transporter via facilitated diffusion (periplasm) | 2-Acyl-sn-glycero-3-phosphoglycerol (n-C18:0) [periplasm] → 2-Acyl-sn-glycero-3-phosphoglycerol (n-C18:0) [cytosol] | several | - | - | -
2-Acyl-sn-glycero-3-phosphoglycerol (n-C18:1) transporter via facilitated diffusion (periplasm) | 2-Acyl-sn-glycero-3-phosphoglycerol (n-C18:1) [periplasm] → 2-Acyl-sn-glycero-3-phosphoglycerol (n-C18:1) [cytosol] | several | - | - | -
4-hydroxybenzoaldehyde transport in via proton symport  (periplasm) | H+ [periplasm] + 4-Hydroxybenzaldehyde [periplasm] → H+ [cytosol] + 4-Hydroxybenzaldehyde [cytosol] | several | - | - | -
4 hydroxyphenylacetate transport in via proton symport periplasm | H+ [periplasm] + 4-Hydroxyphenylacetate [periplasm] → H+ [cytosol] + 4-Hydroxyphenylacetate [cytosol] | several | - | WP_013555246.1 | -
Acetate reversible transport via proton symport (periplasm) | Acetate [periplasm] + H+ [periplasm] ⇌ Acetate [cytosol] + H+ [cytosol] | several | - | WP_013556574.1 | -
Adenine transport via proton symport (reversible) (periplasm) | Adenine [periplasm] + H+ [periplasm] ⇌ Adenine [cytosol] + H+ [cytosol] | several | - | WP_013557122.1 | -
Adenosine transport in via proton symport (periplasm) | Adenosine [periplasm] + H+ [periplasm] ⇌ Adenosine [cytosol] + H+ [cytosol] | several | - | - | -
Arsenite efflux via ATP hydrolysis (periplasm) | Arsenite [cytosol] + ATP [cytosol] + H2O [cytosol] → ADP [cytosol] + H+ [cytosol] + Phosphate [cytosol] + Arsenite [periplasm] | several | 3.6.3.16 | WP_013556547.1 | -
Arsenate reversible transport via symport (periplasm) | H+ [periplasm] + Arsenate [periplasm] ⇌ Arsenate [cytosol] + H+ [cytosol] | several | - | WP_013557423.1 | -
Aspartate transport via proton symport (2 H) (periplasm) | L-Aspartate [periplasm] + 2 H+ [periplasm] → L-Aspartate [cytosol] + 2 H+ [cytosol] | several | - | WP_013556574.1 | -
Butanesulfonate transport via ABC system (periplasm) | ATP [cytosol] + H2O [cytosol] + Butanesulfonate [periplasm] → ADP [cytosol] + Butanesulfonate [cytosol] + H+ [cytosol] + Phosphate [cytosol] | several | - | WP_013555952.1 and WP_013557085.1 and WP_013557086.1 | -
Benzaldehyde transport in via proton symport (periplasm) | H+ [periplasm] + Benzaldehyde [periplasm] → H+ [cytosol] + Benzaldehyde [cytosol] | several | - | - | -
Benzoate transport in via proton symport (periplasm) | H+ [periplasm] + Benzoate [periplasm] → H+ [cytosol] + Benzoate [cytosol] | several | - | WP_013556574.1 | -
Calcium transport via ABC system (periplasm) | ATP [cytosol] + H2O [cytosol] + Calcium [periplasm] → ADP [cytosol] + Calcium [cytosol] + H+ [cytosol] + Phosphate [cytosol] | several | 3.6.3.8 | - | -
Choline transport via ABC system (periplasm) | ATP [cytosol] + H2O [cytosol] + Choline [periplasm] → ADP [cytosol] + Choline [cytosol] + H+ [cytosol] + Phosphate [cytosol] | several | - | WP_013556196.1 and WP_013556197.1 and WP_013556198.1 and WP_013556199.1 | -
Cytidine transport in via proton symport (periplasm) | Cytidine [periplasm] + H+ [periplasm] ⇌ Cytidine [cytosol] + H+ [cytosol] | several | - | - | -
D-alanine transport in via proton symport (periplasm) | D-Alanine [periplasm] + H+ [periplasm] → D-Alanine [cytosol] + H+ [cytosol] | several | - | - | -
D-arabinose transport via proton antiport (periplasm) | H+ [periplasm] + D Arabinose [cytosol] → H+ [cytosol] + D Arabinose [periplasm] | several | - | WP_013555506.1 or WP_013557045.1 | -
Deoxycytidine transport in via proton symport (periplasm) | Deoxycytidine [periplasm] + H+ [periplasm] → Deoxycytidine [cytosol] + H+ [cytosol] | several | - | - | -
Ethanesulfonate transport via ABC system (periplasm) | ATP [cytosol] + H2O [cytosol] + Ethanesulfonate [periplasm] → ADP [cytosol] + Ethanesulfonate [cytosol] + H+ [cytosol] + Phosphate [cytosol] | several | - | (WP_013555363.1 and WP_013555364.1 and WP_013555365.1) or (WP_013555952.1 and WP_013557085.1 and WP_013557086.1) | -
Iron (II) transport via ABC system (GTP) (periplasm) | GTP [cytosol] + H2O [cytosol] + Fe2+ [periplasm] → Fe2+ [cytosol] + GDP [cytosol] + H+ [cytosol] + Phosphate [cytosol] | several | - | WP_013558027.1 | -
Iron (III) transport via ABC system (GTP) (periplasm) | GTP [cytosol] + H2O [cytosol] + Fe3+ [periplasm] → Fe3+ [cytosol] + GDP [cytosol] + H+ [cytosol] + Phosphate [cytosol] | several | - | WP_013558027.1 | -
Fructoselysine transport via proton symport (periplasm) | Fructoselysine [periplasm] + H+ [periplasm] → Fructoselysine [cytosol] + H+ [cytosol] | several | - | - | -
Fumarate transport via proton symport (2 H) (periplasm) | Fumarate [periplasm] + 2 H+ [periplasm] → Fumarate [cytosol] + 2 H+ [cytosol] | several | - | WP_013556574.1 | -
Sn-glycerol-3-phosphocholine transport via ABC system (periplasm) | ATP [cytosol] + H2O [cytosol] + Sn-Glycero-3-phosphocholine [periplasm] → ADP [cytosol] + Sn-Glycero-3-phosphocholine [cytosol] + H+ [cytosol] + Phosphate [cytosol] | several | - | WP_013555242.1 and WP_013555243.1 and WP_013555969.1 and WP_013557062.1 | -
Sn-glycerol-3-phosphoethanolamine transport via ABC system (periplasm) | ATP [cytosol] + H2O [cytosol] + Sn-Glycero-3-phosphoethanolamine [periplasm] → ADP [cytosol] + Sn-Glycero-3-phosphoethanolamine [cytosol] + H+ [cytosol] + Phosphate [cytosol] | several | - | WP_013555242.1 and WP_013555243.1 and WP_013555969.1 and WP_013557062.1 | -
Sn-glycerol-3-phosphoglycerol transport via ABC system (periplasm) | ATP [cytosol] + H2O [cytosol] + Glycerophosphoglycerol [periplasm] → ADP [cytosol] + Glycerophosphoglycerol [cytosol] + H+ [cytosol] + Phosphate [cytosol] | several | - | WP_013555242.1 and WP_013555243.1 and WP_013555969.1 and WP_013557062.1 | -
D-galactose transport in via proton symport (periplasm) | D-Galactose [periplasm] + H+ [periplasm] → D-Galactose [cytosol] + H+ [cytosol] | several | - | - | -
D-glucose transport via ABC system (periplasm) | ATP [cytosol] + H2O [cytosol] + D-Glucose [periplasm] → ADP [cytosol] + D-Glucose [cytosol] + H+ [cytosol] + Phosphate [cytosol] | several | 3.6.3.17 | WP_013557062.1 and WP_013557598.1 and WP_043817368.1 and WP_083810866.1 | -
D-gluconate transport via proton symport, reversible (periplasm) | D-Gluconate [periplasm] + H+ [periplasm] ⇌ D-Gluconate [cytosol] + H+ [cytosol] | several | - | - | -
D-glucuronate transport via proton symport, reversible (periplasm) | D-Glucuronate [periplasm] + H+ [periplasm] ⇌ D-Glucuronate [cytosol] + H+ [cytosol] | several | - | WP_013555385.1 | -
Sn-Glycerol 3-phosphate transport via ABC system (periplasm) | ATP [cytosol] + H2O [cytosol] + Glycerol 3-phosphate [periplasm] → ADP [cytosol] + Glycerol 3-phosphate [cytosol] + H+ [cytosol] + Phosphate [cytosol] | several | 3.6.3.20 | WP_013555242.1 and WP_013555243.1 and WP_013555969.1 and WP_013557062.1 | -
H2O transport via diffusion (periplasm) | H2O [periplasm] ⇌ H2O [cytosol] | several | - | WP_013556053.1 (can also be spontaneous) | -
3-hydroxycinnamic acid transport via proton symport, reversible (periplasm) | 3-hydroxycinnamic acid [periplasm] + H+ [periplasm] ⇌ 3-hydroxycinnamic acid [cytosol] + H+ [cytosol] | several | - | WP_013555435.1 | -
L-homoserineserine efflux via proton symport | L-Homoserine [cytosol] + H+ [periplasm] → H+ [cytosol] + L-Homoserine [periplasm] | several | - | WP_043816689.1 | -
L-isoleucine transport via ABC system (periplasm) | ATP [cytosol] + H2O [cytosol] + L-Isoleucine [periplasm] → ADP [cytosol] + H+ [cytosol] + L-Isoleucine [cytosol] + Phosphate [cytosol] | several | - | (WP_013555359.1 and WP_013557550.1 and WP_013557551.1 and WP_013557552.1 and WP_013557676.1) or (WP_013557550.1 and WP_013557551.1 and WP_013557552.1 and WP_013557553.1 and WP_013557676.1) | -
Isethionate transport via ABC system (periplasm) | ATP [cytosol] + H2O [cytosol] + Isethionic acid [periplasm] → ADP [cytosol] + H+ [cytosol] + Isethionic acid [cytosol] + Phosphate [cytosol] | several | - | (WP_013555363.1 and WP_013555364.1 and WP_013555365.1) or (WP_013555952.1 and WP_013557085.1 and WP_013557086.1) | -
Lactose transport via proton aniport (periplasm) | Lactose [cytosol] + H+ [periplasm] → H+ [cytosol] + Lactose [periplasm] | several | - | WP_013555506.1 or WP_013555916.1 | -
L-leucine transport via ABC system (periplasm) | ATP [cytosol] + H2O [cytosol] + L-Leucine [periplasm] → ADP [cytosol] + H+ [cytosol] + L-Leucine [cytosol] + Phosphate [cytosol] | several | - | (WP_013557551.1 and WP_013557552.1 and WP_013557553.1 and WP_013557676.1) or (WP_013555359.1 and WP_013557550.1 and WP_013557551.1 and WP_013557552.1 and WP_013557676.1) or (WP_013557550.1 and WP_013557551.1 and WP_013557552.1 and WP_013557553.1 and WP_013557676.1) | -
D-Malate transport via proton symport (2 H) (periplasm) | 2 H+ [periplasm] + D-Malate [periplasm] → 2 H+ [cytosol] + D-Malate [cytosol] | several | - | WP_013556574.1 | -
Manganese (Mn+2) transport in via proton symport (periplasm) | H+ [periplasm] + Mn2+ [periplasm] → H+ [cytosol] + Mn2+ [cytosol] | several | - | WP_013557700.1 | -
Oxaloacetate transport via proton symport 2 H  periplasm | 2 H+ [periplasm] + Oxaloacetate [periplasm] → 2 H+ [cytosol] + Oxaloacetate [cytosol] | several | - | WP_013556574.1 or WP_043816689.1 | -
Orotate transport via proton symport (2 H) (periplasm) | 2 H+ [periplasm] + Orotate [periplasm] → 2 H+ [cytosol] + Orotate [cytosol] | several | - | WP_013556574.1 | -
Phosphatidate transport via ABC system (n-C12:0, periplasm) | ATP [cytosol] + H2O [cytosol] + 1,2-didodecanoyl-sn-glycerol 3-phosphate [cytosol] → ADP [cytosol] + H+ [cytosol] + Phosphate [cytosol] + 1,2-didodecanoyl-sn-glycerol 3-phosphate [periplasm] | several | - | WP_013557756.1 | -
Phosphatidate transport via ABC system (n-C14:0, periplasm) | ATP [cytosol] + H2O [cytosol] + 1,2-ditetradecanoyl-sn-glycerol 3-phosphate [cytosol] → ADP [cytosol] + H+ [cytosol] + Phosphate [cytosol] + 1,2-ditetradecanoyl-sn-glycerol 3-phosphate [periplasm] | several | - | WP_013557756.1 | -
Phosphatidate transport via ABC system (n-C14:1, periplasm) | ATP [cytosol] + H2O [cytosol] + 1,2-ditetradec-7-enoyl-sn-glycerol 3-phosphate [cytosol] → ADP [cytosol] + H+ [cytosol] + Phosphate [cytosol] + 1,2-ditetradec-7-enoyl-sn-glycerol 3-phosphate [periplasm] | several | - | WP_013557756.1 | -
Phosphatidate transport via ABC system (n-C16:0, periplasm) | ATP [cytosol] + H2O [cytosol] + 1,2-dihexadecanoyl-sn-glycerol 3-phosphate [cytosol] → ADP [cytosol] + H+ [cytosol] + Phosphate [cytosol] + 1,2-dihexadecanoyl-sn-glycerol 3-phosphate [periplasm] | several | - | WP_013557756.1 | -
Phosphatidate transport via ABC system (n-C16:1, periplasm) | ATP [cytosol] + H2O [cytosol] + 1,2-dihexadec-9-enoyl-sn-glycerol 3-phosphate [cytosol] → ADP [cytosol] + H+ [cytosol] + Phosphate [cytosol] + 1,2-dihexadec-9-enoyl-sn-glycerol 3-phosphate [periplasm] | several | - | WP_013557756.1 | -
Phosphatidate transport via ABC system (n-C18:0, periplasm) | ATP [cytosol] + H2O [cytosol] + 1,2-dioctadecanoyl-sn-glycerol 3-phosphate [cytosol] → ADP [cytosol] + H+ [cytosol] + Phosphate [cytosol] + 1,2-dioctadecanoyl-sn-glycerol 3-phosphate [periplasm] | several | - | WP_013557756.1 | -
Phosphatidate transport via ABC system (n-C18:1, periplasm) | ATP [cytosol] + H2O [cytosol] + 1,2-dioctadec-11-enoyl-sn-glycerol 3-phosphate [cytosol] → ADP [cytosol] + H+ [cytosol] + Phosphate [cytosol] + 1,2-dioctadec-11-enoyl-sn-glycerol 3-phosphate [periplasm] | several | - | WP_013557756.1 | -
Phosphatidylethanolamine transport via ABC system (n-C12:0, periplasm) | ATP [cytosol] + H2O [cytosol] + Phosphatidylethanolamine (didodecanoyl, n-C12:0) [cytosol] → ADP [cytosol] + H+ [cytosol] + Phosphate [cytosol] + Phosphatidylethanolamine (didodecanoyl, n-C12:0) [periplasm] | several | - | WP_013555990.1 or WP_013557756.1 | -
Phosphatidylethanolamine transport via ABC system (n-C14:0, periplasm) | ATP [cytosol] + H2O [cytosol] + Phosphatidylethanolamine (ditetradecanoyl, n-C14:0) [cytosol] → ADP [cytosol] + H+ [cytosol] + Phosphate [cytosol] + Phosphatidylethanolamine (ditetradecanoyl, n-C14:0) [periplasm] | several | - | WP_013557756.1 | -
Phosphatidylethanolamine transport via ABC system (n-C14:1, periplasm) | ATP [cytosol] + H2O [cytosol] + Phosphatidylethanolamine (ditetradec-7-enoyl, n-C14:1) [cytosol] → ADP [cytosol] + H+ [cytosol] + Phosphate [cytosol] + Phosphatidylethanolamine (ditetradec-7-enoyl, n-C14:1) [periplasm] | several | - | WP_013557756.1 | -
Phosphatidylethanolamine transport via ABC system (n-C16:0, periplasm) | ATP [cytosol] + H2O [cytosol] + Phosphatidylethanolamine (dihexadecanoyl, n-C16:0) [cytosol] → ADP [cytosol] + H+ [cytosol] + Phosphate [cytosol] + Phosphatidylethanolamine (dihexadecanoyl, n-C16:0) [periplasm] | several | - | WP_013555990.1 or WP_013557756.1 | -
Phosphatidylethanolamine transport via ABC system (n-C16:1, periplasm) | ATP [cytosol] + H2O [cytosol] + Phosphatidylethanolamine (dihexadec-9enoyl, n-C16:1) [cytosol] → ADP [cytosol] + H+ [cytosol] + Phosphate [cytosol] + Phosphatidylethanolamine (dihexadec-9enoyl, n-C16:1) [periplasm] | several | - | WP_013555990.1 or WP_013557756.1 | -
Phosphatidylethanolamine transport via ABC system (n-C18:0, periplasm) | ATP [cytosol] + H2O [cytosol] + Phosphatidylethanolamine (dioctadecanoyl, n-C18:0) [cytosol] → ADP [cytosol] + H+ [cytosol] + Phosphate [cytosol] + Phosphatidylethanolamine (dioctadecanoyl, n-C18:0) [periplasm] | several | - | WP_013555990.1 or WP_013557756.1 | -
Phosphatidylethanolamine transport via ABC system (n-C18:1, periplasm) | ATP [cytosol] + H2O [cytosol] + Phosphatidylethanolamine (dioctadec-11-enoyl, n-C18:1) [cytosol] → ADP [cytosol] + H+ [cytosol] + Phosphate [cytosol] + Phosphatidylethanolamine (dioctadec-11-enoyl, n-C18:1) [periplasm] | several | - | WP_013555990.1 or WP_013557756.1 | -
Phosphatidylglycerol transport via ABC system (n-C12:0, periplasm) | ATP [cytosol] + H2O [cytosol] + Phosphatidylglycerol (didodecanoyl, n-C12:0) [cytosol] → ADP [cytosol] + H+ [cytosol] + Phosphate [cytosol] + Phosphatidylglycerol (didodecanoyl, n-C12:0) [periplasm] | several | - | WP_013557756.1 | -
Phosphatidylglycerol transport via ABC system (n-C14:0, periplasm) | ATP [cytosol] + H2O [cytosol] + Phosphatidylglycerol (ditetradecanoyl, n-C14:0) [cytosol] → ADP [cytosol] + H+ [cytosol] + Phosphate [cytosol] + Phosphatidylglycerol (ditetradecanoyl, n-C14:0) [periplasm] | several | - | WP_013557756.1 | -
Phosphatidylglycerol transport via ABC system (n-C14:1, periplasm) | ATP [cytosol] + H2O [cytosol] + Phosphatidylglycerol (ditetradec-7-enoyl, n-C14:1) [cytosol] → ADP [cytosol] + H+ [cytosol] + Phosphate [cytosol] + Phosphatidylglycerol (ditetradec-7-enoyl, n-C14:1) [periplasm] | several | - | WP_013557756.1 | -
Phosphatidylglycerol transport via ABC system (n-C16:0, periplasm) | ATP [cytosol] + H2O [cytosol] + Phosphatidylglycerol (dihexadecanoyl, n-C16:0) [cytosol] → ADP [cytosol] + H+ [cytosol] + Phosphate [cytosol] + Phosphatidylglycerol (dihexadecanoyl, n-C16:0) [periplasm] | several | - | WP_013557756.1 | -
Phosphatidylglycerol transport via ABC system (n-C16:1, periplasm) | ATP [cytosol] + H2O [cytosol] + Phosphatidylglycerol (dihexadec-9-enoyl, n-C16:1) [cytosol] → ADP [cytosol] + H+ [cytosol] + Phosphate [cytosol] + Phosphatidylglycerol (dihexadec-9-enoyl, n-C16:1) [periplasm] | several | - | WP_013557756.1 | -
Phosphatidylglycerol transport via ABC system (n-C18:0, periplasm) | ATP [cytosol] + H2O [cytosol] + Phosphatidylglycerol (dioctadecanoyl, n-C18:0) [cytosol] → ADP [cytosol] + H+ [cytosol] + Phosphate [cytosol] + Phosphatidylglycerol (dioctadecanoyl, n-C18:0) [periplasm] | several | - | WP_013557756.1 | -
Phosphatidylglycerol transport via ABC system (n-C18:1, periplasm) | ATP [cytosol] + H2O [cytosol] + Phosphatidylglycerol (dioctadec-11-enoyl, n-C18:1) [cytosol] → ADP [cytosol] + H+ [cytosol] + Phosphate [cytosol] + Phosphatidylglycerol (dioctadec-11-enoyl, n-C18:1) [periplasm] | several | - | WP_013557756.1 | -
Phosphatidylglycerophosphate transport via ABC system (n-C12:0, periplasm) | ATP [cytosol] + H2O [cytosol] + Phosphatidylglycerophosphate (didodecanoyl, n-C12:0) [cytosol] → ADP [cytosol] + H+ [cytosol] + Phosphate [cytosol] + Phosphatidylglycerophosphate (didodecanoyl, n-C12:0) [periplasm] | several | - | WP_013555990.1 or WP_013557756.1 | -
Phosphatidylglycerophosphate transport via ABC system (n-C14:0, periplasm) | ATP [cytosol] + H2O [cytosol] + Phosphatidylglycerophosphate (ditetradecanoyl, n-C14:0) [cytosol] → ADP [cytosol] + H+ [cytosol] + Phosphate [cytosol] + Phosphatidylglycerophosphate (ditetradecanoyl, n-C14:0) [periplasm] | several | - | WP_013557756.1 | -
Phosphatidylglycerophosphate transport via ABC system (n-C14:1, periplasm) | ATP [cytosol] + H2O [cytosol] + Phosphatidylglycerophosphate (ditetradec-7-enoyl, n-C14:1) [cytosol] → ADP [cytosol] + H+ [cytosol] + Phosphate [cytosol] + Phosphatidylglycerophosphate (ditetradec-7-enoyl, n-C14:1) [periplasm] | several | - | WP_013557756.1 | -
Phosphatidylglycerophosphate transport via ABC system (n-C16:0, periplasm) | ATP [cytosol] + H2O [cytosol] + Phosphatidylglycerophosphate (dihexadecanoyl, n-C16:0) [cytosol] → ADP [cytosol] + H+ [cytosol] + Phosphate [cytosol] + Phosphatidylglycerophosphate (dihexadecanoyl, n-C16:0) [periplasm] | several | - | WP_013555990.1 or WP_013557756.1 | -
Phosphatidylglycerophosphate transport via ABC system (n-C16:1, periplasm) | ATP [cytosol] + H2O [cytosol] + Phosphatidylglycerophosphate (dihexadec-9-enoyl, n-C16:1) [cytosol] → ADP [cytosol] + H+ [cytosol] + Phosphate [cytosol] + Phosphatidylglycerophosphate (dihexadec-9-enoyl, n-C16:1) [periplasm] | several | - | WP_013555990.1 or WP_013557756.1 | -
Phosphatidylglycerophosphate transport via ABC system (n-C18:1, periplasm) | ATP [cytosol] + H2O [cytosol] + Phosphatidylglycerophosphate (dioctadec-11-enoyl, n-C18:1) [cytosol] → ADP [cytosol] + H+ [cytosol] + Phosphate [cytosol] + Phosphatidylglycerophosphate (dioctadec-11-enoyl, n-C18:1) [periplasm] | several | - | WP_013555990.1 or WP_013557756.1 | -
L-proline reversible transport via proton symport (periplasm) | H+ [periplasm] + L-Proline [periplasm] ⇌ H+ [cytosol] + L-Proline [cytosol] | several | - | WP_013555670.1 | -
D-ribose transport via ABC system (periplasm) | ATP [cytosol] + H2O [cytosol] + D-Ribose [periplasm] → ADP [cytosol] + H+ [cytosol] + Phosphate [cytosol] + D-Ribose [cytosol] | several | 3.6.3.17 | WP_013555421.1 and WP_013555585.1 and WP_013555586.1 | -
Salmochelin S4 transport via ABC system periplasm | ATP [cytosol] + H2O [cytosol] + Salmochelin-S4 [cytosol] → ADP [cytosol] + H+ [cytosol] + Phosphate [cytosol] + Salmochelin-S4 [periplasm] | several | - | WP_013558385.1 | -
Sulfoacetate transport via ABC system (periplasm) | ATP [cytosol] + H2O [cytosol] + Sulfoacetate [periplasm] → ADP [cytosol] + H+ [cytosol] + Phosphate [cytosol] + Sulfoacetate [cytosol] | several | - | WP_013555952.1 and WP_013557085.1 and WP_013557086.1 | -
Taurine transport via ABC system (periplasm) | ATP [cytosol] + H2O [cytosol] + Taurine [periplasm] → ADP [cytosol] + H+ [cytosol] + Phosphate [cytosol] + Taurine [cytosol] | several | 3.6.3.36 | (WP_013555363.1 and WP_013555364.1 and WP_013555365.1) or (WP_013555952.1 and WP_013557085.1 and WP_013557086.1) | -
L-valine transport via ABC system (periplasm) | ATP [cytosol] + H2O [cytosol] + L-Valine [periplasm] → ADP [cytosol] + H+ [cytosol] + Phosphate [cytosol] + L-Valine [cytosol] | several | - | (WP_013555359.1 and WP_013557550.1 and WP_013557551.1 and WP_013557552.1 and WP_013557676.1) or (WP_013557550.1 and WP_013557551.1 and WP_013557552.1 and WP_013557553.1 and WP_013557676.1) | -
L-arabinose transport via proton symport (periplasm) | L-Arabinose [periplasm] + H+ [periplasm] ⇌ L-Arabinose [cytosol] + H+ [cytosol] | several | - | - | -
L-arabinose transport via proton antiport (periplasm) | L-Arabinose [cytosol] + H+ [periplasm] → H+ [cytosol] + L-Arabinose [periplasm] | several | - | WP_013555506.1 | -
L-cysteine export via ABC system (cytoplasm to periplasm) | ATP [cytosol] + L-Cysteine [cytosol] + H2O [cytosol] → ADP [cytosol] + H+ [cytosol] + Phosphate [cytosol] + L-Cysteine [periplasm] | several | 3.6.3.21 | WP_013555808.1 and WP_013556482.1 | -
L-cysteine uptake via ABC system (periplasm) | ATP [cytosol] + H2O [cytosol] + L-Cysteine [periplasm] → ADP [cytosol] + L-Cysteine [cytosol] + H+ [cytosol] + Phosphate [cytosol] | several | 3.6.3.21 | WP_013555903.1 and WP_013556395.1 and WP_043817151.1 | -
Glutathione export via ABC system (cytoplasm to periplasm) | ATP [cytosol] + Reduced glutathione [cytosol] + H2O [cytosol] → ADP [cytosol] + H+ [cytosol] + Phosphate [cytosol] + Reduced glutathione [periplasm] | several | - | WP_013558386.1 or (WP_013555808.1 and WP_013556482.1) | -
Reduced glutathione via ABC system (periplasm) | ATP [cytosol] + H2O [cytosol] + Reduced glutathione [periplasm] → ADP [cytosol] + Reduced glutathione [cytosol] + H+ [cytosol] + Phosphate [cytosol] | several | - | - | -
H+/K+ gastric/non-gastric P-ATPase and ABC ATPase (periplasm) | ATP [cytosol] + H2O [cytosol] + Potassium [periplasm] → ADP [cytosol] + Potassium [cytosol] + Phosphate [cytosol] + H+ [periplasm] | several | 3.6.3.12 | WP_013556745.1 and WP_013556746.1 and WP_013556747.1 | -
Ammonium transport out via K+ antiport (periplasm) | Potassium [cytosol] + Ammonium [periplasm] → Ammonium [cytosol] + Potassium [periplasm] | several | - | WP_013557897.1 | -
Malate transport via proton symport (2 H) (periplasm) | 2 H+ [periplasm] + L-Malate [periplasm] → 2 H+ [cytosol] + L-Malate [cytosol] | several | - | WP_013556574.1 | -
L-malate transport out via proton antiport (periplasm) | L-Malate [cytosol] + H+ [periplasm] → H+ [cytosol] + L-Malate [periplasm] | several | - | - | -
Melibiose transport in via symport (periplasm) | H+ [periplasm] + Melibiose [periplasm] → H+ [cytosol] + Melibiose [cytosol] | several | - | - | -
Melibiose transport in via antiport (periplasm) | Melibiose [cytosol] + H+ [periplasm] → H+ [cytosol] + Melibiose [periplasm] | several | - | WP_013555506.1 | -
Succinate transport via proton symport (2 H) (periplasm) | 2 H+ [periplasm] + Succinate [periplasm] → 2 H+ [cytosol] + Succinate [cytosol] | several | - | WP_013556574.1 | -
Succinate transport out via proton antiport (periplasm) | Succinate [cytosol] + H+ [periplasm] → H+ [cytosol] + Succinate [periplasm] | several | - | - | -
L-threonine transport via ABC system (periplasm) | ATP [cytosol] + H2O [cytosol] + L-Threonine [periplasm] → ADP [cytosol] + H+ [cytosol] + Phosphate [cytosol] + L-Threonine [cytosol] | several | - | WP_013557550.1 and WP_013557551.1 and WP_013557552.1 and WP_013557553.1 and WP_013557676.1 | -
L-threonine efflux transport via proton antiport (periplasm) | L-Threonine [cytosol] + H+ [periplasm] → H+ [cytosol] + L-Threonine [periplasm] | several | - | WP_013556671.1 or WP_043816689.1 | -

Genes: WP_013555246.1, WP_013556574.1, WP_013557122.1, WP_013555506.1, WP_013556547.1, WP_013557423.1, WP_013555952.1, WP_013557085.1, WP_013557086.1, WP_013556196.1, WP_013556197.1, WP_013556198.1, WP_013556199.1, WP_013555808.1, WP_013556482.1, WP_013555903.1, WP_013556395.1, WP_043817151.1, WP_013557045.1, WP_013555363.1, WP_013555364.1, WP_013555365.1, WP_013558027.1, WP_013555242.1, WP_013555243.1, WP_013555969.1, WP_013557062.1, WP_013557598.1, WP_043817368.1, WP_083810866.1, WP_013555385.1, WP_013558386.1, WP_013556053.1, WP_013555435.1, WP_013556745.1, WP_013556746.1, WP_013556747.1, WP_043816689.1, WP_013555359.1, WP_013557550.1, WP_013557551.1, WP_013557552.1, WP_013557676.1, WP_013557553.1, WP_013555916.1, WP_013557700.1, WP_013557897.1, WP_013557756.1, WP_013555990.1, WP_013555670.1, WP_013555421.1, WP_013555585.1, WP_013555586.1, WP_013558385.1, WP_013556671.1